Biotin biosynthesis in Clostridium pasteurianum BC1

Class: Cofactor biosynthesis. Proteins placed by automatic annotation (unreviewed entries).

Sub-pathway: 7,8-diaminononanoate from 8-amino-7-oxononanoate (SAM route)
Step 1 of 1: adenosylmethionine--8-amino-7-oxononanoate transaminase (EC 2.6.1.62). Genes: bioA (Clopa_1517, R4K429)
  (8S)-8-amino-7-oxononanoate + S-adenosyl-L-methionine = S-adenosyl-4-methylsulfanyl-2-oxobutanoate + (7R,8S)-7,8-diammoniononanoate [RHEA:16861]

Sub-pathway: biotin from 7,8-diaminononanoate
Step 1 of 2: dethiobiotin synthase (EC 6.3.3.3). Genes: bioD (Clopa_1516, R4K9Z1)
  (7R,8S)-7,8-diammoniononanoate + CO2 + ATP = (4R,5S)-dethiobiotin + ADP + phosphate + 3 H(+) [RHEA:15805]
  (7R,8S)-8-amino-7-(carboxyamino)nonanoate + ATP = (4R,5S)-dethiobiotin + ADP + phosphate + H(+) [RHEA:63684]
Step 2 of 2: biotin synthase (EC 2.8.1.6). Genes: bioB (Clopa_0793, R4JYC0)
  (4R,5S)-dethiobiotin + (sulfur carrier)-SH + 2 reduced [2Fe-2S]-[ferredoxin] + 2 S-adenosyl-L-methionine = (sulfur carrier)-H + biotin + 2 5'-deoxyadenosine + 2 L-methionine + 2 oxidized [2Fe-2S]-[ferredoxin] [RHEA:22060]

Not placed at a step:
Member: malonyl-[acyl-carrier protein] O-methyltransferase (EC 2.1.1.197). Genes: bioC (Clopa_1508, R4K1L0)
  malonyl-[ACP] + S-adenosyl-L-methionine = malonyl-[ACP] methyl ester + S-adenosyl-L-homocysteine [RHEA:17105]
Member: 8-amino-7-oxononanoate synthase (EC 2.3.1.47). Genes: Clopa_1510 (R4K9Y7)
  6-carboxyhexanoyl-[ACP] + L-alanine + H(+) = (8S)-8-amino-7-oxononanoate + holo-[ACP] + CO2 [RHEA:42288]
